# Cellular respiration > oxidative phosphorylation > ATP synthase complex > assembly

Organism: Populus trichocarpa
Source: MapMan bin assignment (PLAZA 5.0)

Cellular respiration > oxidative phosphorylation > ATP synthase complex > assembly > chaperone (ATP10) (1):
- LOC7463337 (uncharacterized LOC7463337)

Cellular respiration > oxidative phosphorylation > ATP synthase complex > assembly > chaperone (ATP11) (1):
- LOC7476359 (uncharacterized LOC7476359)

Cellular respiration > oxidative phosphorylation > ATP synthase complex > assembly > chaperone (ATP12) (1):
LOC7467681

Identifier: 2.4.6.3
Parent bin: Cellular respiration > oxidative phosphorylation > ATP synthase complex
Child terms with annotated genes: Cellular respiration > oxidative phosphorylation > ATP synthase complex > assembly > chaperone (ATP10) (1); Cellular respiration > oxidative phosphorylation > ATP synthase complex > assembly > chaperone (ATP11) (1); Cellular respiration > oxidative phosphorylation > ATP synthase complex > assembly > chaperone (ATP12) (1)
